Propanoate degradation in Calditerrivibrio nitroreducens DSM 19672

Class: Organic acid metabolism. Proteins placed by automatic annotation (unreviewed entries).

Member: aconitate hydratase (EC 4.2.1.3); 2-methylisocitrate dehydratase (EC 4.2.1.99). Genes: Calni_0986 (E4THW7)
  citrate = D-threo-isocitrate [RHEA:10336]
  (2S,3R)-3-hydroxybutane-1,2,3-tricarboxylate = 2-methyl-cis-aconitate + H2O [RHEA:17941]
